Organism: Ornithinimicrobium cerasi. Proteins placed by automatic annotation (unreviewed entries).

Member: phosphoenolpyruvate carboxykinase (GTP) (EC 4.1.1.32). Genes: pckG (SAMN05421879_10919, A0A285VS92)
  oxaloacetate + GTP = phosphoenolpyruvate + GDP + CO2 [RHEA:10388]
Member: fructose-bisphosphatase (EC 3.1.3.11). Genes: SAMN05421879_11621 (A0A285VUS2)
  beta-D-fructose 1,6-bisphosphate + H2O = beta-D-fructose 6-phosphate + phosphate [RHEA:11064]
Member: triose-phosphate isomerase (EC 5.3.1.1). Genes: tpiA (SAMN05421879_103205, A0A285VPI5)
  D-glyceraldehyde 3-phosphate = dihydroxyacetone phosphate [RHEA:18585]

Pathway: gluconeogenesis (carbohydrate biosynthesis) in Ornithinimicrobium cerasi.
